L-cysteine biosynthesis in Paenibacillus paeoniae

Class: Amino-acid biosynthesis. Proteins placed by automatic annotation (unreviewed entries).

Sub-pathway: L-cysteine from L-serine
Step 1 of 2: serine O-acetyltransferase (EC 2.3.1.30). Genes: cysE (DX130_25920, A0A371NZS0)
  L-serine + acetyl-CoA = O-acetyl-L-serine + CoA [RHEA:24560]
Step 2 of 2: cysteine synthase (EC 2.5.1.47). Genes: cysK (DX130_25425, A0A371P1S9), cysK (DX130_01380, A0A371PHS0)
  O-acetyl-L-serine + hydrogen sulfide = L-cysteine + acetate [RHEA:14829]
